One subsystem of EMBL GEMs Acidihalobacter prosperus DSM 5130, a genome-scale metabolic model of Acidihalobacter prosperus DSM 5130: 12 reactions and 8 genes.
The model file names no subsystems; reactions are grouped by the subsystem or pathway that their identifiers have in BiGG, VMH, KEGG or MetaCyc, so a group may be only a fragment of its pathway.

1. Murein D,D-carboxypeptidase (murein5p3p) (periplasm), EC 3.4.16.4
   H2O + Two linked disacharide pentapeptide and tripeptide murein units (uncrosslinked, middle of chain) => D-Alanine + Two linked disacharide tetrapeptide and tripeptide murein units (uncrosslinked, middle of chain)  (periplasm)
   Genes: WP_065089352.1 or WP_082954409.1

2. Murein L,D-carboxypeptidase (murein4p3p) (periplasm), EC 3.4.17.13
   H2O + Two linked disacharide tetrapeptide and tripeptide murein units (uncrosslinked, middle of chain) => D-Alanine + Two linked disacharide tripeptide murein units (uncrosslinked, middle of chain)  (periplasm)

3. Murein polymerizing transglycosylase
   2 Undecaprenyl-diphospho-N-acetylmuramoyl-(N-acetylglucosamine)-L-ala-D-glu-meso-2,6-diaminopimeloyl-D-ala-D-ala [cytosol] => 2 H+ [cytosol] + 2 Undecaprenyl diphosphate [cytosol] + Two linked disacharide pentapeptide murein units (uncrosslinked, middle of chain) [periplasm]
   Genes: WP_065089091.1 or WP_065089867.1 or WP_082954418.1 or (WP_065089091.1 and WP_065089529.1) or (WP_065089529.1 and WP_065089867.1)

4. Murein crosslinking transpeptidase 1A:(A2pm->D-ala) (periplasm)
   Two linked disacharide pentapeptide murein units (uncrosslinked, middle of chain) => D-Alanine + Two disacharide linked murein units, pentapeptide crosslinked tetrapeptide (A2pm->D-ala) (middle of chain)  (periplasm)
   Genes: WP_038088958.1 or WP_065089091.1 or WP_065089353.1 or WP_065089867.1

5. Murein D,D-carboxypeptidase (murein5px4p) (periplasm), EC 3.4.16.4
   H2O + Two disacharide linked murein units, pentapeptide crosslinked tetrapeptide (A2pm->D-ala) (middle of chain) => D-Alanine + Two disacharide linked murein units, tetrapeptide corsslinked tetrapeptide (A2pm->D-ala) (middle of chain)  (periplasm)
   Genes: WP_065089352.1 or WP_082954409.1

6. Murein crosslinking transpeptidase 1B:(A2pm->A2pm) (periplasm)
   Two linked disacharide pentapeptide murein units (uncrosslinked, middle of chain) => D-Alanyl-D-alanine + Two disacharide linked murein units, pentapeptide corsslinked tripeptide (A2pm->A2pm) (middle of chain)  (periplasm)
   Genes: WP_065089091.1 or WP_065089867.1

7. Murein D,D-carboxypeptidase (murein5p5p) (periplasm), EC 3.4.16.4
   H2O + Two linked disacharide pentapeptide murein units (uncrosslinked, middle of chain) => D-Alanine + Two linked disacharide pentapeptide and tetrapeptide murein units (uncrosslinked, middle of chain)  (periplasm)
   Genes: WP_065089352.1 or WP_082954409.1

8. Murein D,D-carboxypeptidase (murein5p4p) (periplasm), EC 3.4.16.4
   H2O + Two linked disacharide pentapeptide and tetrapeptide murein units (uncrosslinked, middle of chain) => D-Alanine + Two linked disacharide tetrapeptide murein units (uncrosslinked, middle of chain)  (periplasm)
   Genes: WP_065089352.1 or WP_082954409.1

9. Murein L,D-carboxypeptidase (murein4p4p) (periplasm), EC 3.4.17.13
   H2O + Two linked disacharide tetrapeptide murein units (uncrosslinked, middle of chain) => D-Alanine + Two linked disacharide tetrapeptide and tripeptide murein units (uncrosslinked, middle of chain)  (periplasm)

10. Murein polymerizing transglycosylase 2 (three linked units)
   Undecaprenyl-diphospho-N-acetylmuramoyl-(N-acetylglucosamine)-L-ala-D-glu-meso-2,6-diaminopimeloyl-D-ala-D-ala [cytosol] + Two linked disacharide pentapeptide murein units (uncrosslinked, middle of chain) [periplasm] => H+ [cytosol] + Undecaprenyl diphosphate [cytosol] + Three linked disacharide pentapeptide murein units (uncrosslinked, middle of chain) [periplasm]
   Genes: WP_065089091.1 or WP_065089867.1 or (WP_065089091.1 and WP_065089529.1) or (WP_065089529.1 and WP_065089867.1)

11. Murein crosslinking transpeptidase 1A:(A2pm->D-ala) (periplasm)
   Three linked disacharide pentapeptide murein units (uncrosslinked, middle of chain) => 2 D-Alanine + Three disacharide linked murein units (pentapeptide crosslinked tetrapeptide (A2pm->D-ala) tetrapeptide corsslinked tetrapeptide (A2pm->D-ala)) (middle of chain)  (periplasm)
   Genes: WP_038088958.1 or WP_065089091.1 or WP_065089353.1 or WP_065089867.1

12. Murein D,D-carboxypeptidase (murein5px4px4p) (periplasm), EC 3.4.16.4
   H2O + Three disacharide linked murein units (pentapeptide crosslinked tetrapeptide (A2pm->D-ala) tetrapeptide corsslinked tetrapeptide (A2pm->D-ala)) (middle of chain) => D-Alanine + Three disacharide linked murein units (tetrapeptide crosslinked tetrapeptide (A2pm->D-ala) & tetrapeptide corsslinked tetrapeptide (A2pm->D-ala)) (middle of chain)  (periplasm)
   Genes: WP_065089352.1 or WP_082954409.1

Genes: WP_038088958.1, WP_065089091.1, WP_065089353.1, WP_065089867.1, WP_065089352.1, WP_082954409.1, WP_082954418.1, WP_065089529.1

Subsystem: Murein Biosynthesis